A KEGG organism pathway
Organism: Pseudomonas psychrophila (Prokaryotes > Bacteria > other Gammaproteobacteria > Pseudomonas)
Genes are placed on KEGG's reference pathway by orthology. The organism may not use every step.

Genes
* G5J76_17515: iron transporter [K28704; EC 6.3.2.-]
* G5J76_17510: type III PLP-dependent enzyme [K28705; EC 4.1.1.-]

The pathway described above: Biosynthesis of various siderophores - Pseudomonas psychrophila
KEGG pathway ppsh00975
Class: Metabolism > Biosynthesis of other secondary metabolites
